Protoporphyrin-IX biosynthesis in Melghirimyces algeriensis

Class: Porphyrin-containing compound metabolism. Proteins placed by automatic annotation (unreviewed entries).

Sub-pathway: 5-aminolevulinate from L-glutamyl-tRNA(Glu)
Step 1 of 2: glutamyl-tRNA reductase (EC 1.2.1.70). Genes: hemA (SAMN06264849_101285, A0A521AQM8)
  (S)-4-amino-5-oxopentanoate + tRNA(Glu) + NADP(+) = L-glutamyl-tRNA(Glu) + NADPH + H(+) [RHEA:12344]
Step 2 of 2: glutamate-1-semialdehyde 2,1-aminomutase (EC 5.4.3.8). Genes: hemL (SAMN06264849_101291, A0A521AR47), hemL (SAMN06264849_10722, A0A521DVL8)
  (S)-4-amino-5-oxopentanoate = 5-aminolevulinate [RHEA:14265]

Sub-pathway: coproporphyrinogen-III from 5-aminolevulinate
Step 1 of 4: porphobilinogen synthase (EC 4.2.1.24). Genes: SAMN06264849_101289 (A0A521AQX3)
  2 5-aminolevulinate = porphobilinogen + 2 H2O + H(+) [RHEA:24064]
Step 3 of 4: uroporphyrinogen-III synthase (EC 4.2.1.75). Genes: SAMN06264849_101288 (A0A521AQS6)
  hydroxymethylbilane = uroporphyrinogen III + H2O [RHEA:18965]
Step 4 of 4: uroporphyrinogen decarboxylase (EC 4.1.1.37). Genes: hemE (SAMN06264849_101624, A0A521B9Y8)
  uroporphyrinogen III + 4 H(+) = coproporphyrinogen III + 4 CO2 [RHEA:19865]
